Glycerol degradation via glycerol kinase pathway in Actinomadura logoneensis

Class: Polyol metabolism. Proteins placed by automatic annotation (unreviewed entries).

Sub-pathway: sn-glycerol 3-phosphate from glycerol
Step 1 of 1: glycerol kinase (EC 2.7.1.30). Genes: glpK (DZF91_38515, A0A372J8Y2), glpK (DZF91_26965, A0A372JF05)
  glycerol + ATP = sn-glycerol 3-phosphate + ADP + H(+) [RHEA:21644]
